Pathway: Other types of O-glycan biosynthesis - Mycolicibacter virginiensis
KEGG pathway mvm00514
Organism: Mycolicibacter virginiensis (Prokaryotes > Bacteria > Actinomycetota > Mycolicibacter)
Derived from the reference map by orthology, which does not show that the pathway is active here.
Class: Metabolism > Glycan biosynthesis and metabolism

Reactions:
  Dolichyl phosphate D-mannose + [Protein]-L-serine <=> Dolichyl phosphate + G13027 (R07620, EC 2.4.1.109). Catalysed by dolichyl-phosphate-mannose-protein mannosyltransferase: MJO54_05410.
